Chorismate biosynthesis in Bifidobacterium minimum

Class: Metabolic intermediate biosynthesis. Proteins placed by automatic annotation (unreviewed entries).

Sub-pathway: chorismate from D-erythrose 4-phosphate and phosphoenolpyruvate
Step 1 of 7: 3-deoxy-7-phosphoheptulonate synthase (EC 2.5.1.54). Genes: BMIN_0073 (A0A087BMD4), BMIN_0074 (A0A087BMD5)
  D-erythrose 4-phosphate + phosphoenolpyruvate + H2O = 7-phospho-2-dehydro-3-deoxy-D-arabino-heptonate + phosphate [RHEA:14717]
Step 2 of 7: 3-dehydroquinate synthase (EC 4.2.3.4); shikimate kinase (EC 2.7.1.71). Genes: aroK (BMIN_0613, A0A087BNW3)
  7-phospho-2-dehydro-3-deoxy-D-arabino-heptonate = 3-dehydroquinate + phosphate [RHEA:21968]
  shikimate + ATP = 3-phosphoshikimate + ADP + H(+) [RHEA:13121]
Step 3 of 7: 3-dehydroquinate dehydratase (EC 4.2.1.10). Genes: aroQ (BMIN_0612, A0A087BNW2)
  3-dehydroquinate = 3-dehydroshikimate + H2O [RHEA:21096]
Step 6 of 7: 3-phosphoshikimate 1-carboxyvinyltransferase (EC 2.5.1.19). Genes: aroA (BMIN_0633, A0A087BNY2)
  3-phosphoshikimate + phosphoenolpyruvate = 5-O-(1-carboxyvinyl)-3-phosphoshikimate + phosphate [RHEA:21256]
Step 7 of 7: chorismate synthase (EC 4.2.3.5). Genes: aroC (BMIN_0614, A0A087BNW4)
  5-O-(1-carboxyvinyl)-3-phosphoshikimate = chorismate + phosphate [RHEA:21020]
